MapMan bin: Protein translocation > chloroplast > inner envelope TIC translocation system > TIC-20 complex > component Tic56
Species: Marchantia polymorpha
Database: MapMan bin assignment (PLAZA 5.0)
Identifier: 23.1.3.1.4
Parent bin: Protein translocation > chloroplast > inner envelope TIC translocation system > TIC-20 complex

Genes assigned to this bin (1):
- Mapoly0062s0099
